Dimethylallyl diphosphate biosynthesis in Thermoactinomyces intermedius

Class: Isoprenoid biosynthesis. Proteins placed by automatic annotation (unreviewed entries).

Sub-pathway: dimethylallyl diphosphate from (2E)-4-hydroxy-3-methylbutenyl diphosphate
Step 1 of 1: 4-hydroxy-3-methylbut-2-enyl diphosphate reductase (EC 1.17.7.4). Genes: ispH (I8U20_07495, A0A8I1A3X6)
  dimethylallyl diphosphate + 2 oxidized [2Fe-2S]-[ferredoxin] + H2O = (2E)-4-hydroxy-3-methylbut-2-enyl diphosphate + 2 reduced [2Fe-2S]-[ferredoxin] + 2 H(+) [RHEA:24825]
  isopentenyl diphosphate + 2 oxidized [2Fe-2S]-[ferredoxin] + H2O = (2E)-4-hydroxy-3-methylbut-2-enyl diphosphate + 2 reduced [2Fe-2S]-[ferredoxin] + 2 H(+) [RHEA:24488]
